Organism: Paracoccus homiensis. Proteins placed by automatic annotation (unreviewed entries).

Member: thymidylate synthase (FAD) (EC 2.1.1.148). Genes: thyX (SAMN04489858_10633, A0A1I0F2W9)
  dUMP + (6R)-5,10-methylene-5,6,7,8-tetrahydrofolate + NADPH + H(+) = dTMP + (6S)-5,6,7,8-tetrahydrofolate + NADP(+) [RHEA:29043]

Pathway: dTTP biosynthesis (pyrimidine metabolism) in Paracoccus homiensis.
